Tyrosine metabolism - Bifidobacterium crudilactis UW_FK_BIF1_1
KEGG pathway bcru00350
Organism: Bifidobacterium crudilactis UW_FK_BIF1_1
Projected from a reference pathway through KEGG orthologs, so not all of it need apply to this organism.
Only part of this genome's gene assignments is listed here.
Class: Metabolism > Amino acid metabolism

## Reactions
* 3,4-Dihydroxyphenylethyleneglycol <=> 3,4-Dihydroxymandelaldehyde. 3,4-Dihydroxyphenylethyleneglycol + NAD+ <=> 3,4-Dihydroxymandelaldehyde + NADH + H+ (R04880, EC 1.1.1.1). Catalysed by acetaldehyde dehydrogenase / alcohol dehydrogenase: adhE (ACFWT0_10130).
